MapMan bin: Protein homeostasis > protein quality control > ER Quality Control (ERQC) machinery > BiP chaperone system > nucleotide exchange factor (Grp170)
Species: Oryza sativa Kitaake
Database: MapMan bin assignment (PLAZA 5.0)
Identifier: 19.1.1.2.5
Parent bin: Protein homeostasis > protein quality control > ER Quality Control (ERQC) machinery > BiP chaperone system

Genes assigned to this bin (1):
- OsKitaake02g306500
